Organism: Brunnivagina elsteri CCALA 953. Proteins placed by automatic annotation (unreviewed entries).

Sub-pathway: S-adenosyl-L-methionine from L-methionine
Step 1 of 1: methionine adenosyltransferase (EC 2.5.1.6). Genes: metK (CK510_24660, A0A2A2TCH2)
  L-methionine + ATP + H2O = S-adenosyl-L-methionine + phosphate + diphosphate [RHEA:21080]

Pathway: S-adenosyl-L-methionine biosynthesis (amino-acid biosynthesis) in Brunnivagina elsteri CCALA 953.
